Pathway: Lipopolysaccharide biosynthesis - Lysobacter antibioticus ATCC 29479
KEGG pathway laq00540
Organism: Lysobacter antibioticus ATCC 29479 (Prokaryotes > Bacteria > other Gammaproteobacteria > Lysobacter)
Projected from a reference pathway through KEGG orthologs, so not all of it need apply to this organism.
Class: Metabolism > Glycan biosynthesis and metabolism

[KDO2-lipid A biosynthesis, Raetz pathway, LpxL-LpxM type (module M00060, partly present)]
1. UDP-N-acetyl-alpha-D-glucosamine => UDP-3-O-(3-hydroxytetradecanoyl)-N-acetylglucosamine. (3R)-3-Hydroxytetradecanoyl-[acyl-carrier protein] + UDP-N-acetyl-alpha-D-glucosamine <=> Acyl-carrier protein + UDP-3-O-(3-hydroxytetradecanoyl)-N-acetylglucosamine (R04567, EC 2.3.1.129). Catalysed by UDP-N-acetylglucosamine acyltransferase: lpxA (GLA29479_4522).
2. UDP-3-O-(3-hydroxytetradecanoyl)-N-acetylglucosamine => UDP-3-O-(3-hydroxytetradecanoyl)-D-glucosamine. UDP-3-O-(3-hydroxytetradecanoyl)-N-acetylglucosamine + H2O <=> UDP-3-O-(3-hydroxytetradecanoyl)-D-glucosamine + Acetate (R04587, EC 3.5.1.108). Catalysed by UDP-3-O-[3-hydroxymyristoyl] N-acetylglucosamine deacetylase: lpxC (GLA29479_2025).
3. UDP-3-O-(3-hydroxytetradecanoyl)-D-glucosamine => UDP-2,3-bis(3-hydroxytetradecanoyl)glucosamine. UDP-3-O-(3-hydroxytetradecanoyl)-D-glucosamine + (3R)-3-Hydroxytetradecanoyl-[acyl-carrier protein] <=> UDP-2,3-bis(3-hydroxytetradecanoyl)glucosamine + Acyl-carrier protein (R04550, EC 2.3.1.191). Catalysed by UDP-3-O-[3-hydroxymyristoyl] glucosamine N-acyltransferase: lpxD (GLA29479_4520).
4. UDP-2,3-bis(3-hydroxytetradecanoyl)glucosamine => Lipid X. UDP-2,3-bis(3-hydroxytetradecanoyl)glucosamine + H2O <=> UMP + Lipid X (R04549, EC 3.6.1.54). Catalysed by UDP-2,3-diacylglucosamine hydrolase: lpxH (GLA29479_988).
5. UDP-2,3-bis(3-hydroxytetradecanoyl)glucosamine + Lipid X => Lipid A disaccharide. UDP-2,3-bis(3-hydroxytetradecanoyl)glucosamine + Lipid X <=> UDP + Lipid A disaccharide (R04606, EC 2.4.1.182). Catalysed by lipid-A-disaccharide synthase: lpxB (GLA29479_4524).
6. Lipid A disaccharide => 2,3,2'3'-Tetrakis(3-hydroxytetradecanoyl)-D-glucosaminyl-1,6-beta-D-glucosamine 1,4'-bisphosphate. ATP + Lipid A disaccharide <=> ADP + 2,3,2'3'-Tetrakis(3-hydroxytetradecanoyl)-D-glucosaminyl-1,6-beta-D-glucosamine 1,4'-bisphosphate (R04657, EC 2.7.1.130). Catalysed by tetraacyldisaccharide 4'-kinase: lpxK (GLA29479_1627).
7. 2,3,2'3'-Tetrakis(3-hydroxytetradecanoyl)-D-glucosaminyl-1,6-beta-D-glucosamine 1,4'-bisphosphate => 3-Deoxy-D-manno-octulosonyl-lipid IV(A). 2,3,2'3'-Tetrakis(3-hydroxytetradecanoyl)-D-glucosaminyl-1,6-beta-D-glucosamine 1,4'-bisphosphate + CMP-3-deoxy-D-manno-octulosonate <=> 3-Deoxy-D-manno-octulosonyl-lipid IV(A) + CMP (R04658, EC 2.4.99.12). Catalysed by 3-deoxy-D-manno-octulosonic-acid transferase: GLA29479_3484.
8. 3-Deoxy-D-manno-octulosonyl-lipid IV(A) => KDO2-lipid IVA. 3-Deoxy-D-manno-octulosonyl-lipid IV(A) + CMP-3-deoxy-D-manno-octulosonate <=> KDO2-lipid IVA + CMP (R05074, EC 2.4.99.13). Catalysed by 3-deoxy-D-manno-octulosonic-acid transferase: GLA29479_3484.
9. KDO2-lipid IVA => Lauroyl-KDO2-lipid IV(A). Dodecanoyl-[acyl-carrier protein] + KDO2-lipid IVA <=> Lauroyl-KDO2-lipid IV(A) + Acyl-carrier protein (R05146, EC 2.3.1.241). Catalysed by Kdo2-lipid IVA lauroyltransferase/acyltransferase: GLA29479_4979, lpxL (GLA29479_3486).
10. Lauroyl-KDO2-lipid IV(A) => KDO2-lipid A. Reaction R05075. No gene is listed for this step.

[Further reactions]
  1-Dephospho-KDO2-lipid A => 1-PEtN-KDO2-lipid A. Phosphatidylethanolamine + 1-Dephospho-KDO2-lipid A <=> Diacylglycerol + 1-PEtN-KDO2-lipid A (R12202, EC 2.7.8.43). Catalysed by lipid A ethanolaminephosphotransferase: GLA29479_4138.
  4'-Dephosphorylated 1-PEtN-KDO-lipid A => H. pylori KDO-lipid A. 4'-Dephosphorylated 1-PEtN-KDO-lipid A + H2O <=> H. pylori KDO-lipid A + (R)-3-(Tetradecanoyloxy)hexadecanoic acid (R12204, EC 3.1.1.-). Catalysed by lipid A 3-O-deacylase: GLA29479_3930.
  3-Deoxy-D-manno-octulosonyl-lipid IV(A) => 4-O-Phospho-alpha-Kdo-(2->6)-lipid IVA. 3-Deoxy-D-manno-octulosonyl-lipid IV(A) + ATP <=> 4-O-Phospho-alpha-Kdo-(2->6)-lipid IVA + ADP (R09767, EC 2.7.1.166). Catalysed by 3-deoxy-D-manno-octulosonic acid kinase: GLA29479_4877.
  KDO2-lipid A => KDO2-lipid A 1-(2-aminoethyl diphosphate). Phosphatidylethanolamine + KDO2-lipid A <=> Diacylglycerol + KDO2-lipid A 1-(2-aminoethyl diphosphate) (R11555, EC 2.7.8.43). Catalysed by lipid A ethanolaminephosphotransferase: GLA29479_4138.
  KDO2-lipid A 1-(2-aminoethyl diphosphate) => KDO2-lipid A 1,4'-bis(2-aminoethyl diphosphate). Phosphatidylethanolamine + KDO2-lipid A 1-(2-aminoethyl diphosphate) <=> Diacylglycerol + KDO2-lipid A 1,4'-bis(2-aminoethyl diphosphate) (R11557, EC 2.7.8.43). Catalysed by lipid A ethanolaminephosphotransferase: GLA29479_4138.
  KDO2-lipid A => 3'-O-Deacylated KDO2-lipid A. KDO2-lipid A + H2O <=> 3'-O-Deacylated KDO2-lipid A + (R)-3-(Tetradecanoyloxy)tetradecanoic acid (R12196, EC 3.1.1.-). Catalysed by lipid A 3-O-deacylase: GLA29479_3930.
  KDO2-lipid A => (S)-2-Hydroxymyristate-modified lipid A. KDO2-lipid A + 2-Oxoglutarate + Oxygen <=> (S)-2-Hydroxymyristate-modified lipid A + Succinate + CO2 (R12210, EC 1.14.11.-). Catalysed by beta-hydroxylase: GLA29479_4290.
  D-Arabinose 5-phosphate => 3-Deoxy-D-manno-octulosonate 8-phosphate. 3-Deoxy-D-manno-octulosonate 8-phosphate + Orthophosphate <=> Phosphoenolpyruvate + D-Arabinose 5-phosphate + H2O (R03254, EC 2.5.1.55). Catalysed by 2-dehydro-3-deoxyphosphooctonate aldolase (KDO 8-P synthase): kdsA (GLA29479_866).
  3-Deoxy-D-manno-octulosonate 8-phosphate => 3-Deoxy-D-manno-octulosonate. 3-Deoxy-D-manno-octulosonate 8-phosphate + H2O <=> 3-Deoxy-D-manno-octulosonate + Orthophosphate (R03350, EC 3.1.3.45). Catalysed by 3-deoxy-D-manno-octulosonate 8-phosphate phosphatase (KDO 8-P phosphatase): GLA29479_704.
  3-Deoxy-D-manno-octulosonate => CMP-3-deoxy-D-manno-octulosonate. CTP + 3-Deoxy-D-manno-octulosonate <=> Diphosphate + CMP-3-deoxy-D-manno-octulosonate (R03351, EC 2.7.7.38). Catalysed by 3-deoxy-manno-octulosonate cytidylyltransferase (CMP-KDO synthetase): kdsB (GLA29479_1626).
  Octadecanoyl-[acyl-carrier protein] + H. pylori KDO2-lipid IVA <=> Stearoyl-KDO2-lipid IVA + Acyl-carrier protein (R12193, EC 2.3.1.-). Catalysed by Kdo2-lipid IVA lauroyltransferase/acyltransferase: GLA29479_4979, lpxL.
  D-Arabinose 5-phosphate <=> D-Ribulose 5-phosphate (R01530, EC 5.3.1.13). Catalysed by arabinose-5-phosphate isomerase: yrbH (GLA29479_703).
  3-Deoxy-D-manno-octulosonyl-lipid IV(A) + CMP-3-deoxy-D-manno-octulosonate <=> Di[3-deoxy-D-manno-octulosonyl]-lipid IV(A) + CMP (R06285, EC 2.4.99.13). Catalysed by 3-deoxy-D-manno-octulosonic-acid transferase: GLA29479_3484.

[Other genes on the map]
  GLA29479_4985: O-Antigen Polymerase family protein [K02847; EC 2.4.99.26]
